L-proline degradation into L-glutamate in Streptomonospora nanhaiensis

Class: Amino-acid degradation. Proteins placed by automatic annotation (unreviewed entries).

Sub-pathway: L-glutamate from L-proline
Step 1 of 2: proline dehydrogenase (EC 1.5.5.2). Genes: HNR12_002396 (A0A853BKS7), HNR12_002681 (A0A853BNR5)
  L-proline + a quinone = (S)-1-pyrroline-5-carboxylate + a quinol + H(+) [RHEA:23784]
Step 2 of 2: L-glutamate gamma-semialdehyde dehydrogenase (EC 1.2.1.88). Genes: HNR12_002397 (A0A853BM95), HNR12_002332 (A0A853BMX0)
  L-glutamate 5-semialdehyde + NAD(+) + H2O = L-glutamate + NADH + 2 H(+) [RHEA:30235]
